Allantoin degradation

Organism: Zea mays
Source: Plant Reactome R-ZMA-1119502; GO: allantoin catabolic process (GO:0000256)

Inferred computationally, by protein orthology, from the curated rice pathway; names of forms and residue numbers follow that pathway's proteins.

Part of: Amine and polyamine biosynthesis

Steps, following the curated links (steps without a link are placed after those that make their inputs):

1. Conversion of allantoin to allantoate
H2O + allantoin [endoplasmic reticulum lumen] -> allantoate [endoplasmic reticulum lumen]
Enzyme or catalyst: LOC100274212 [endoplasmic reticulum lumen], allantoinase activity (EC 3.5.2.5)
Where:
  allantoate = allantoic acid
Next: step 2

2. Conversion of allantoate to ureidoglycine
H2O + allantoate [endoplasmic reticulum lumen] -> S-ureidoglycine [endoplasmic reticulum lumen] + CO2 [endoplasmic reticulum lumen] + NH4+ [endoplasmic reticulum lumen]
Enzyme or catalyst: LOC100284878 [endoplasmic reticulum lumen], allantoate deiminase activity (EC 3.5.3.9)
Where:
  S-ureidoglycine = (S)-2-ureidoglycine zwitterion
Next: step 3

3. Conversion of ureidoglycine to ureidoglycolate
S-ureidoglycine [endoplasmic reticulum lumen] + H2O -> S-(-)-Ureidoglycolate [endoplasmic reticulum lumen] + NH4+ [endoplasmic reticulum lumen]
Enzyme or catalyst: LOC100217019 [endoplasmic reticulum lumen], ureidoglycine aminohydrolase activity (EC 3.5.3.26)
Where:
  S-(-)-Ureidoglycolate = (-)-ureidoglycolic acid
Next: step 4

4. Conversion of ureidoglycolate to glyoxylate
H2O + S-(-)-Ureidoglycolate [endoplasmic reticulum lumen] -> glyoxylate [endoplasmic reticulum lumen] + CO2 [endoplasmic reticulum lumen] + NH4+ [endoplasmic reticulum lumen]
Enzyme or catalyst: LOC100279195 [endoplasmic reticulum lumen], ureidoglycolate hydrolase activity (EC 3.5.1.116)
Where:
  glyoxylate = glyoxylic acid
Next: step 5

5. Conversion of glyoxylate to 2-hydroxy-3-oxopropanoic acid
glyoxylate -> 2-hydroxy-3-oxopropanoic acid + CO2
Location: plastid stroma
Enzyme or catalyst: pdc2, tartronate-semialdehyde synthase activity (EC 4.1.1.47)

6. Conversion of glycerate to 3-phosphoglycerate
D-glycerate + ATP -> ADP + 3PG
Location: plastid stroma
Enzyme or catalyst: LOC100274052 [chloroplast], glycerate kinase activity (EC 2.7.1.31)
Where:
  D-glycerate = D-glyceric acid
  3PG = 3-phosphonato-D-glycerate(3-)

Genes (6): LOC100217019, LOC100274052, LOC100274212, LOC100279195, LOC100284878, pdc2